Prephenate biosynthesis in Dendrobium catenatum

Class: Metabolic intermediate biosynthesis. Proteins placed by automatic annotation (unreviewed entries).

Sub-pathway: prephenate from chorismate
Step 1 of 1: chorismate mutase (EC 5.4.99.5). Genes: CM2 (MA16_Dca028385, A0A2I0VC29), CM1 (MA16_Dca012195, A0A2I0VQ08), CM2 (MA16_Dca015782, A0A2I0WS84), CM2 (MA16_Dca024392, A0A2I0WVY6), CM2 (MA16_Dca007664, A0A2I0X101)
  chorismate = prephenate [RHEA:13897]
